Organism: Pseudaquabacterium pictum. Proteins placed by automatic annotation (unreviewed entries).

Sub-pathway: L-ornithine and urea from L-arginine
Step 1 of 1: arginase (EC 3.5.3.1). Genes: AQPW35_54210 (A0A480AZE9)
  L-arginine + H2O = urea + L-ornithine [RHEA:20569]

Pathway: urea cycle (nitrogen metabolism) in Pseudaquabacterium pictum.
